Organism: Digitaria exilis
Source: MapMan bin assignment (PLAZA 5.0)

Genes assigned to this bin (3):
- Dexi6A01G0009620
- Dexi6A01G0009630
- Dexi6B01G0008450

MapMan bin: Cell cycle organisation > mitosis and meiosis > sister chromatid separation > cohesin regulator complex > mitotic-specific Kleisin-type component SCC1
Identifier: 13.3.4.1.3
Parent bin: Cell cycle organisation > mitosis and meiosis > sister chromatid separation > cohesin regulator complex
